Pathway: Butanoate metabolism - Ferriphaselus amnicola
KEGG pathway fam00650
Organism: Ferriphaselus amnicola (Prokaryotes > Bacteria > Betaproteobacteria > Ferriphaselus)
Projected from a reference pathway through KEGG orthologs, so not all of it need apply to this organism.
Only part of this genome's gene assignments is listed here.
Class: Metabolism > Carbohydrate metabolism

[Reactions]
- Succinate <=> Fumarate. Quinone + Succinate <=> Hydroquinone + Fumarate (R02164, EC 1.3.5.1). Catalysed by succinate dehydrogenase flavoprotein subunit: OYT1_ch2014; succinate dehydrogenase iron-sulfur subunit: OYT1_ch0710; succinate dehydrogenase cytochrome b subunit: OYT1_ch2016; succinate dehydrogenase membrane anchor subunit: OYT1_ch2015.
- Pyruvate => (S)-2-Acetolactate. (S)-2-Acetolactate + CO2 <=> 2 Pyruvate (R00226, EC 2.2.1.6). Catalysed by acetolactate synthase I/II/III large subunit: OYT1_ch2081; acetolactate synthase I/III small subunit: OYT1_ch2080.
- (S)-3-Hydroxybutanoyl-CoA <=> Acetoacetyl-CoA. (S)-3-Hydroxybutanoyl-CoA + NAD+ <=> Acetoacetyl-CoA + NADH + H+ (R01975, EC 1.1.1.35). Catalysed by 3-hydroxyacyl-CoA dehydrogenase: OYT1_ch0523.
